A KEGG organism pathway
Organism: Streptomyces fagopyri (Prokaryotes > Bacteria > Actinomycetota > Streptomyces)
Genes are placed on KEGG's reference pathway by orthology. The organism may not use every step.
Only part of this genome's gene assignments is listed here.

## Reactions
  L-Tyrosine <=> 3-(4-Hydroxyphenyl)pyruvate. L-Tyrosine + 2-Oxoglutarate <=> 3-(4-Hydroxyphenyl)pyruvate + L-Glutamate (R00734, EC 2.6.1.1, 2.6.1.9). Catalysed by aspartate aminotransferase: GFH48_17605; histidinol-phosphate aminotransferase: hisC (GFH48_20955), GFH48_29685, GFH48_30830.

Name of this pathway: Novobiocin biosynthesis - Streptomyces fagopyri
KEGG pathway sfy00401
Class: Metabolism > Biosynthesis of other secondary metabolites
